# Glyoxylate and dicarboxylate metabolism - Tardiphaga alba
KEGG pathway talz00630
Organism: Tardiphaga alba (Prokaryotes > Bacteria > Alphaproteobacteria > Tardiphaga)
Genes are placed on KEGG's reference pathway by orthology. The organism may not use every step.
Class: Metabolism > Carbohydrate metabolism

## Glyoxylate cycle (module M00012, complete in this genome)
(1) Acetyl-CoA + Oxaloacetate <=> Citrate. Citrate + CoA <=> Acetyl-CoA + H2O + Oxaloacetate (R00351, EC 2.3.3.1). Catalysed by citrate synthase: gltA (RPMA_16115).
(2) Citrate <=> cis-Aconitate. Citrate <=> cis-Aconitate + H2O (R01325, EC 4.2.1.3). Catalysed by aconitate hydratase: acnA (RPMA_00355); aconitate hydratase 2 / 2-methylisocitrate dehydratase: RPMA_12855.
(3) cis-Aconitate <=> Isocitrate. Isocitrate <=> cis-Aconitate + H2O (R01900, EC 4.2.1.3). Catalysed by aconitate hydratase: acnA; aconitate hydratase 2 / 2-methylisocitrate dehydratase: RPMA_12855.
(4) Isocitrate => Glyoxylate. Isocitrate <=> Succinate + Glyoxylate (R00479, EC 4.1.3.1). Catalysed by isocitrate/methylisocitrate lyase: RPMA_21470.
(5) Acetyl-CoA + Glyoxylate <=> (S)-Malate. (S)-Malate + CoA <=> Acetyl-CoA + H2O + Glyoxylate (R00472, EC 2.3.3.9). Catalysed by malate synthase: RPMA_23180.
(6) (S)-Malate <=> Oxaloacetate. (S)-Malate + NAD+ <=> Oxaloacetate + NADH + H+ (R00342, EC 1.1.1.37). Catalysed by malate dehydrogenase: mdh (RPMA_00655).

## Propanoyl-CoA metabolism, propanoyl-CoA => succinyl-CoA (module M00741, complete in this genome)
(1) Propanoyl-CoA => (S)-Methylmalonyl-CoA. ATP + Propanoyl-CoA + HCO3- <=> ADP + Orthophosphate + (S)-Methylmalonyl-CoA (R01859, EC 6.4.1.3). Catalysed by propionyl-CoA carboxylase alpha subunit: RPMA_11770, RPMA_26145; propionyl-CoA carboxylase beta subunit: RPMA_17400, RPMA_26150.
(2) (S)-Methylmalonyl-CoA => (R)-Methylmalonyl-CoA. (R)-Methylmalonyl-CoA <=> (S)-Methylmalonyl-CoA (R02765, EC 5.1.99.1). Catalysed by methylmalonyl-CoA/ethylmalonyl-CoA epimerase: mce (RPMA_16255).
(3) (R)-Methylmalonyl-CoA <=> Succinyl-CoA (R00833, EC 5.4.99.2). Catalysed by methylmalonyl-CoA mutase: RPMA_10620, RPMA_10630.

## Ethylmalonyl pathway (module M00373, partly present)
(1) Acetyl-CoA => Acetoacetyl-CoA. 2 Acetyl-CoA <=> CoA + Acetoacetyl-CoA (R00238, EC 2.3.1.9). Catalysed by acetyl-CoA C-acetyltransferase: RPMA_03135, RPMA_03890, RPMA_05200, RPMA_05350, RPMA_05900, RPMA_11690, RPMA_12160, RPMA_26160.
(2) Acetoacetyl-CoA => (R)-3-Hydroxybutanoyl-CoA. (R)-3-Hydroxybutanoyl-CoA + NADP+ <=> Acetoacetyl-CoA + NADPH + H+ (R01977, EC 1.1.1.36). Catalysed by acetoacetyl-CoA reductase: RPMA_05205.
(3) (R)-3-Hydroxybutanoyl-CoA => Crotonoyl-CoA. (R)-3-Hydroxybutanoyl-CoA <=> Crotonoyl-CoA + H2O (R03027, EC 4.2.1.55). Catalysed by 3-hydroxybutyryl-CoA dehydratase: RPMA_24295.
(4) Crotonoyl-CoA => (2S)-Ethylmalonyl-CoA. Reaction R09291. No gene is listed for this step.
(5) (2S)-Ethylmalonyl-CoA <=> (2R)-Ethylmalonyl-CoA (R09979, EC 5.1.99.1). Catalysed by methylmalonyl-CoA/ethylmalonyl-CoA epimerase: mce.
(6) (2R)-Ethylmalonyl-CoA => (2S)-Methylsuccinyl-CoA. Reaction R09292. No gene is listed for this step.
(7) (2S)-Methylsuccinyl-CoA => 2-Methylfumaryl-CoA. Reaction R09293. No gene is listed for this step.
(8) 2-Methylfumaryl-CoA => L-erythro-3-Methylmalyl-CoA. Reaction R05076. No gene is listed for this step.
(9) L-erythro-3-Methylmalyl-CoA => Propanoyl-CoA + Glyoxylate. Reaction R00934. No gene is listed for this step.
(10) Glyoxylate <=> L-Malyl-CoA. Reaction R00473. No gene is listed for this step.
(11) L-Malyl-CoA => (S)-Malate. Reaction R10612. No gene is listed for this step.
(12) From the product of step 9: Propanoyl-CoA => (S)-Methylmalonyl-CoA. Reaction R01859 (RPMA_11770, RPMA_26145, RPMA_17400, RPMA_26150), as in step 1 of module M00741.
(13) (S)-Methylmalonyl-CoA => (R)-Methylmalonyl-CoA. Reaction R02765 (mce), as in step 2 of module M00741.
(14) (R)-Methylmalonyl-CoA => Succinyl-CoA. Reaction R00833 (RPMA_10620, RPMA_10630), as in step 3 of module M00741.

## Further reactions
  2-Phosphoglycolate => Glycolate. 2-Phosphoglycolate + H2O <=> Glycolate + Orthophosphate (R01334, EC 3.1.3.18). Catalysed by phosphoglycolate phosphatase: RPMA_05945, gph (RPMA_11365), RPMA_15670.
  Glycolate + Oxygen <=> Glyoxylate + Hydrogen peroxide (R00475, EC 1.1.3.15). Catalysed by glycolate dehydrogenase FAD-linked subunit: RPMA_22520; glycolate dehydrogenase iron-sulfur subunit: glcF (RPMA_22510).
  Glyoxylate + L-Glutamate => 2-Oxoglutarate + Glycine. Glycine + 2-Oxoglutarate <=> Glyoxylate + L-Glutamate (R00372, EC 2.6.1.44, 2.6.1.-). Catalysed by alanine-glyoxylate transaminase / serine-glyoxylate transaminase / serine-pyruvate transaminase: RPMA_02640, RPMA_09730; 2-aminoadipate transaminase: RPMA_06205.
  Glyoxylate => Glycine. L-Alanine + Glyoxylate <=> Pyruvate + Glycine (R00369, EC 2.6.1.44, 2.6.1.-). Catalysed by alanine-glyoxylate transaminase / serine-glyoxylate transaminase / serine-pyruvate transaminase: RPMA_02640, RPMA_09730; 2-aminoadipate transaminase: RPMA_06205.
  Glycine => L-Serine. 5,10-Methylenetetrahydrofolate + Glycine + H2O <=> Tetrahydrofolate + L-Serine (R00945, EC 2.1.2.1). Catalysed by glycine hydroxymethyltransferase: RPMA_16660.
  L-Serine + Glyoxylate <=> Hydroxypyruvate + Glycine (R00588, EC 2.6.1.45). Catalysed by alanine-glyoxylate transaminase / serine-glyoxylate transaminase / serine-pyruvate transaminase: RPMA_02640, RPMA_09730.
  Hydroxypyruvate => D-Glycerate. D-Glycerate + NAD+ <=> Hydroxypyruvate + NADH + H+ (R01388, EC 1.1.1.26, 1.1.1.81). Catalysed by glyoxylate reductase: RPMA_00275; glyoxylate/hydroxypyruvate reductase: RPMA_06180, RPMA_19740.
  Hydroxypyruvate => D-Glycerate. D-Glycerate + NADP+ <=> Hydroxypyruvate + NADPH + H+ (R01392, EC 1.1.1.79, 1.1.1.81). Catalysed by glyoxylate/hydroxypyruvate reductase: RPMA_06180, RPMA_19740.
  Glycine => Ammonia. Glycine + Tetrahydrofolate + NAD+ <=> 5,10-Methylenetetrahydrofolate + Ammonia + CO2 + NADH + H+ (R01221, EC 1.4.1.27). Catalysed by dihydrolipoyl dehydrogenase: RPMA_00565, lpdA (RPMA_15875); glycine cleavage system T protein (aminomethyltransferase): gcvT (RPMA_19985); glycine cleavage system H protein: gcvH (RPMA_19990).
  Formate <=> CO2. Formate + NAD+ <=> H+ + CO2 + NADH (R00519, EC 1.17.1.9). Catalysed by formate dehydrogenase major subunit: RPMA_25825; formate dehydrogenase iron-sulfur subunit: RPMA_25830; formate dehydrogenase subunit delta: RPMA_25815; formate dehydrogenase subunit gamma: RPMA_25835.
  Oxalyl-CoA => Formyl-CoA. Oxalyl-CoA <=> Formyl-CoA + CO2 (R01908, EC 4.1.1.8). Catalysed by oxalyl-CoA decarboxylase: RPMA_11185.
  Formyl-CoA => Oxalyl-CoA + Formate. Formyl-CoA + Oxalate <=> Formate + Oxalyl-CoA (R07290, EC 2.8.3.16). Catalysed by formyl-CoA transferase: frc (RPMA_11180).
  Glycolate <=> Glyoxylate. Glycolate + NADP+ <=> Glyoxylate + NADPH + H+ (R00465, EC 1.1.1.79). Catalysed by glyoxylate/hydroxypyruvate reductase: RPMA_06180, RPMA_19740.
  Glycolate => Glyoxylate. Glycolate + Acceptor <=> Glyoxylate + Reduced acceptor (R00476, EC 1.1.99.14). Catalysed by glycolate dehydrogenase FAD-linked subunit: RPMA_22520; glycolate dehydrogenase iron-sulfur subunit: glcF.
  Glycolate <=> Glyoxylate. Glycolate + NAD+ <=> Glyoxylate + NADH + H+ (R00717, EC 1.1.1.26). Catalysed by glyoxylate reductase: RPMA_00275.
  L-Glutamate => L-Glutamine. ATP + L-Glutamate + Ammonia <=> ADP + Orthophosphate + L-Glutamine (R00253, EC 6.3.1.2). Catalysed by glutamine synthetase: RPMA_14280, glnA (RPMA_16445), RPMA_22775.
  D-Glycerate => 2-Phospho-D-glycerate. D-Glycerate + ATP <=> 2-Phospho-D-glycerate + ADP (R08572, EC 2.7.1.165). Catalysed by glycerate 2-kinase: RPMA_23585.
  Acetate => Acetyl-CoA. ATP + Acetate + CoA <=> AMP + Diphosphate + Acetyl-CoA (R00235, EC 6.2.1.1). Catalysed by acetyl-CoA synthetase: acs (RPMA_00670), RPMA_12735.
  4-Hydroxy-2-oxoglutarate <=> Pyruvate + Glyoxylate (R00470, EC 4.1.3.42). Catalysed by 2-dehydro-3-deoxyphosphogluconate aldolase / (4S)-4-hydroxy-2-oxoglutarate aldolase: eda (RPMA_11685).
  N-Formylderivatives => Formate. Formamide + H2O <=> Formate + Ammonia (R00524, EC 3.5.1.49). Catalysed by formamidase: RPMA_07535.
  N-Formylderivatives => Formate. 10-Formyltetrahydrofolate + H2O <=> Formate + Tetrahydrofolate (R00944, EC 3.5.1.10). Catalysed by formyltetrahydrofolate deformylase: purU (RPMA_10110).
  meso-Tartaric acid <=> 2-Hydroxy-3-oxosuccinate. meso-Tartaric acid + NAD+ <=> 2-Hydroxy-3-oxosuccinate + NADH + H+ (R02545, EC 1.1.1.93). Catalysed by tartrate dehydrogenase/decarboxylase / D-malate dehydrogenase: RPMA_04250, RPMA_05820.
  (R,R)-Tartaric acid <=> 2-Hydroxy-3-oxosuccinate. (R,R)-Tartaric acid + NAD+ <=> 2-Hydroxy-3-oxosuccinate + NADH + H+ (R06180, EC 1.1.1.93). Catalysed by tartrate dehydrogenase/decarboxylase / D-malate dehydrogenase: RPMA_04250, RPMA_05820.

## Compounds on the reference map, across all species
Oxygen; CO2; Ammonia; Pyruvate; Acetyl-CoA; L-Glutamate; 2-Oxoglutarate; Hydrogen peroxide; Acetate; Oxaloacetate; Glycine; Succinate; Glyoxylate; Formate; L-Glutamine; L-Serine; Succinyl-CoA; Propanoyl-CoA; Glycerone phosphate; Butanoyl-CoA; (S)-Malate; Citrate; Glycolate; Hydroxypyruvate; 3-Phospho-D-glycerate; Oxalate; D-Glycerate; Glycolaldehyde; Isocitrate; Oxalyl-CoA; Acetoacetyl-CoA; cis-Aconitate; meso-Tartaric acid; 2-Phospho-D-glycerate; (S)-Methylmalonyl-CoA; Formyl-CoA; Crotonoyl-CoA; Pentanoyl-CoA; (R,R)-Tartaric acid; Dihydroxyfumarate; 2-Phosphoglycolate; 4-Hydroxy-2-oxoglutarate; 2-Hydroxy-3-oxopropanoate; D-Ribulose 1,5-bisphosphate; (R)-Methylmalonyl-CoA; Ethylene glycol; Mesaconate; 3-Ethylmalate; 3-Oxalomalate; 3-Propylmalate; Formyl phosphate; 2-Hydroxy-3-oxoadipate; 2-Hydroxy-3-oxosuccinate; trans-2,3-Epoxysuccinate; (R)-3-Hydroxybutanoyl-CoA; L-threo-3-Methylaspartate; L-Malyl-CoA; L-erythro-3-Methylmalyl-CoA; 2-Methylfumaryl-CoA; N-Formylderivatives; (2S)-Ethylmalonyl-CoA; (2S)-Methylsuccinyl-CoA; (2R)-Ethylmalonyl-CoA; D-Ribulose 1-phosphate

## Modules complete in this genome
  Glyoxylate cycle (M00012)
  Propanoyl-CoA metabolism, propanoyl-CoA => succinyl-CoA (M00741)

## Related pathways
  Glycolysis / Gluconeogenesis; Citrate cycle (TCA cycle); Pentose phosphate pathway; Ascorbate and aldarate metabolism; Fatty acid degradation; Purine metabolism; Alanine, aspartate and glutamate metabolism; Glycine, serine and threonine metabolism; Pyruvate metabolism; Carbon fixation by Calvin cycle; Vitamin B6 metabolism; Nitrogen metabolism
